Exchange and demand reactions in Pseudomonas entomophila L48
Subsystem of KBase model GCF_000026105.1, a genome-scale metabolic model of Pseudomonas entomophila L48. It holds 130 reactions.

Boundary reactions, extracellular space, leaves the system: Gly-Gln; L-Serine; BET; Gly-Cys; D-Alanine; L-Aspartate; GABA; Cytosine; D-Mannitol; Ubiquinone-8; L-methionine R-oxide; Sulfoacetate; hexanesulfonate; Acetoacetate; Gly-Met; Taurine; Spermidine; L-Cysteate; gly-asp-L; Vitamin B12; N-Acetyl-D-glucosamine; Fumarate; D-Glucarate; Butyrate; Gly-Phe; Ornithine; Thyminose; Glycerol-3-phosphate; Isethionate; Thiamin; D-Methionine; Sorbitol; Hg2+; Sucrose; Maltose; Nitrite; MOPS; Ala-His; Uracil; Ursin; Cys-Gly; H2S2O3; L-Malate; L-Valine; Ala-Gln; Cd2+; Cbl; L-alanylglycine; Ala-Leu; L-Methionine S-oxide; L-Glutamate; GLUM; L-Histidine; Pb; L-Methionine; Allantoin; Arsenate; CO2; Succinate; Vitamin B12r; L-Arginine; Gly-Tyr; (R)-3-Hydroxybutanoate; ala-L-asp-L; Gly-Leu; methanesulfonate; ala-L-glu-L; L-Lysine; Nitrate; Ferrichrome; gly-glu-L; met-L-ala-L; ocdca; D-Mucic acid; L-Tyrosine; Palmitate; L-Tryptophan; Aminoethanol; L-Leucine; Ubiquinol-8; 4-Hydroxy-benzylalcohol; D-Ribose; Arsenite; gly-pro-L; Myristic acid; Glycerol; PPi; Putrescine; TRHL; L-Proline; ethanesulfonate; Glycine; Salicin; L-Isoleucine; Dulcose; D-Mannose; L-Phenylalanine; L-Lactate; XAN; 2-Oxoglutarate; Nicotinamide ribonucleotide; HYXN; D-Serine; butanesulfonate; Choline; Urea; ala-L-Thr-L; Formate; gly-asn-L; D-Fructose.
Boundary reactions, extracellular space, both ways: Ca2+; O2; H+; Sulfate; Cl-; Mn2+; fe3; K+; Co2+; Phosphate; Cu2+; Zn2+; Mg; D-Glucose; NH3; Na+; H2O.
Boundary reactions, cytosol, leaves the system: Biomass; glycogen(n-1); S-Adenosyl-4-methylthio-2-oxobutanoate.